Organism: Sphaerobacter thermophilus DSM 20745, genome GCF_000024985.1 (Other_Bacteria); 15 of 20 orthologous groups of one pathway present.

- PurF, Glutamine phosphoribosylpyrophosphate amidotransferase (COG0034; EC 2.4.2.14): STHE_RS06485 (WP_012871770.1, 480 aa)
  5-phospho-beta-D-ribosylamine + L-glutamate + diphosphate = 5-phospho-alpha-D-ribose 1-diphosphate + L-glutamine + H2O
- PurD, Phosphoribosylamine-glycine ligase (COG0151; EC 6.3.4.13): STHE_RS06895 (WP_012871847.1, 429 aa)
  5-phospho-beta-D-ribosylamine + glycine + ATP = N(1)-(5-phospho-beta-D-ribosyl)glycinamide + ADP + phosphate + H(+)
- PurN, Folate-dependent phosphoribosylglycinamide formyltransferase (COG0299; EC 2.1.2.2): STHE_RS06885 (WP_245534847.1, 216 aa)
  N(1)-(5-phospho-beta-D-ribosyl)glycinamide + (6R)-10-formyltetrahydrofolate = N(2)-formyl-N(1)-(5-phospho-beta-D-ribosyl)glycinamide + (6S)-5,6,7,8-tetrahydrofolate + H(+)
- PurL1, Phosphoribosylformylglycinamidine (FGAM) synthase, synthetase domain (COG0046; EC 6.3.5.3): STHE_RS06490 (WP_012871771.1, 734 aa)
  N(2)-formyl-N(1)-(5-phospho-beta-D-ribosyl)glycinamide + L-glutamine + ATP + H2O = 2-formamido-N(1)-(5-O-phospho-beta-D-ribosyl)acetamidine + L-glutamate + ADP + phosphate + H(+)
- PurL2, Phosphoribosylformylglycinamidine (FGAM) synthase, glutamine amidotransferase domain (COG0047; EC 6.3.5.3): STHE_RS06495 (WP_012871772.1, 236 aa)
  N(2)-formyl-N(1)-(5-phospho-beta-D-ribosyl)glycinamide + L-glutamine + ATP + H2O = 2-formamido-N(1)-(5-O-phospho-beta-D-ribosyl)acetamidine + L-glutamate + ADP + phosphate + H(+)
- PurS, Phosphoribosylformylglycinamidine (FGAM) synthase, PurS subunit (COG1828; EC 6.3.5.3): STHE_RS06500 (WP_012871773.1, 101 aa)
  N(2)-formyl-N(1)-(5-phospho-beta-D-ribosyl)glycinamide + L-glutamine + ATP + H2O = 2-formamido-N(1)-(5-O-phospho-beta-D-ribosyl)acetamidine + L-glutamate + ADP + phosphate + H(+)
- PurM, Phosphoribosylaminoimidazole (AIR) synthetase (COG0150; EC 6.3.3.1): STHE_RS07910 (WP_012872048.1, 363 aa)
  2-formamido-N(1)-(5-O-phospho-beta-D-ribosyl)acetamidine + ATP = 5-amino-1-(5-phospho-beta-D-ribosyl)imidazole + ADP + phosphate + H(+)
- PurE, Phosphoribosylcarboxyaminoimidazole (NCAIR) mutase (COG0041; EC 5.4.99.18): STHE_RS09200 (WP_012872299.1, 160 aa)
  5-carboxyamino-1-(5-phospho-D-ribosyl)imidazole + H(+) = 5-amino-1-(5-phospho-D-ribosyl)imidazole-4-carboxylate
- PurC, Phosphoribosylaminoimidazole-succinocarboxamide (SAICAR) synthase (COG0152; EC 6.3.2.6): STHE_RS06505 (WP_012871774.1, 299 aa)
  5-amino-1-(5-phospho-D-ribosyl)imidazole-4-carboxylate + L-aspartate + ATP = (2S)-2-[5-amino-1-(5-phospho-beta-D-ribosyl)imidazole-4-carboxamido]succinate + ADP + phosphate + 2 H(+)
- PurB, Adenylosuccinate lyase (COG0015; EC 4.3.2.2): STHE_RS03010 (WP_012871091.1, 448 aa), STHE_RS06510 (WP_012871775.1, 439 aa)
  (1) N(6)-(1,2-dicarboxyethyl)-AMP = fumarate + AMP. (2) (2S)-2-[5-amino-1-(5-phospho-beta-D-ribosyl)imidazole-4-carboxamido]succinate = 5-amino-1-(5-phospho-beta-D-ribosyl)imidazole-4-carboxamide + fumarate
- PurH, Phosphoribosylaminoimidazolecarboxamide formyltransferase (AICAR transformylase) (COG0138; EC 2.1.2.3): STHE_RS07940 (WP_012872053.1, 509 aa)
  (6R)-10-formyltetrahydrofolate + 5-amino-1-(5-phospho-beta-D-ribosyl)imidazole-4-carboxamide = 5-formamido-1-(5-phospho-D-ribosyl)imidazole-4-carboxamide + (6S)-5,6,7,8-tetrahydrofolate
- PurA, Adenylosuccinate synthase (COG0104; EC 6.3.4.4): STHE_RS08660 (WP_012872191.1, 429 aa)
  IMP + L-aspartate + GTP = N(6)-(1,2-dicarboxyethyl)-AMP + GDP + phosphate + 2 H(+)
- GuaB, IMP dehydrogenase/GMP reductase (COG0516; EC 1.1.1.205): STHE_RS12350 (WP_012872920.1, 511 aa)
  IMP + NAD(+) + H2O = XMP + NADH + H(+)
- GuaA1, GMP synthase, glutamine amidotransferase domain (COG0518; EC 6.3.5.2): STHE_RS06890 (WP_012871846.1, 531 aa)
  XMP + L-glutamine + ATP + H2O = GMP + L-glutamate + AMP + diphosphate + 2 H(+)
- GuaA2, GMP synthase, PP-ATPase domain/subunit (COG0519; EC 6.3.5.2): STHE_RS06890 (WP_012871846.1, 531 aa)
  XMP + L-glutamine + ATP + H2O = GMP + L-glutamate + AMP + diphosphate + 2 H(+)
Not found in this genome: PurT (COG0027), PurU (COG0788), PurK (COG0026), PurP (COG1759), PurO (COG3363)

Pathway or system: Purine biosynthesis.
